A KEGG organism pathway
Organism: Acidovorax radicis (Prokaryotes > Bacteria > Betaproteobacteria > Acidovorax)
Derived from the reference map by orthology, which does not show that the pathway is active here.

Reaction sequence 1:
(1) D-Glucose 1-phosphate => dTDP-glucose. dTTP + D-Glucose 1-phosphate <=> Diphosphate + dTDP-glucose (R02328, EC 2.7.7.24). Catalysed by glucose-1-phosphate thymidylyltransferase: rfbA (KI609_03300).
(2) dTDP-glucose => dTDP-4-oxo-6-deoxy-D-glucose. dTDP-glucose <=> dTDP-4-oxo-6-deoxy-D-glucose + H2O (R06513, EC 4.2.1.46). Catalysed by dTDP-glucose 4,6-dehydratase: rfbB (KI609_03290).
(3) dTDP-4-oxo-6-deoxy-D-glucose <=> dTDP-4-dehydro-beta-L-rhamnose (R06514, EC 5.1.3.13). Catalysed by dTDP-4-dehydrorhamnose 3,5-epimerase: rfbC (KI609_03305).
(4) dTDP-4-dehydro-beta-L-rhamnose => dTDP-L-rhamnose. dTDP-L-rhamnose + NADP+ <=> dTDP-4-dehydro-beta-L-rhamnose + NADPH + H+ (R02777, EC 1.1.1.133). Catalysed by dTDP-4-dehydrorhamnose reductase: rfbD (KI609_03295).

The pathway described above: Polyketide sugar unit biosynthesis - Acidovorax radicis
KEGG pathway arad00523
Class: Metabolism > Metabolism of terpenoids and polyketides

Modules complete in this genome:
- dTDP-L-Rha biosynthesis, Glc-1P => dTDP-L-Rha (M00793)
